Gut microbiome atlas model msp_1280: Reactions with no subsystem (part 2 of 3)
Organism: Elusimicrobia bacterium UBA1436 (metagenomic species pangenome msp_1280)
453 reactions.

147. thiol-containing-reductant:hydroperoxide oxidoreductase (rxn07199), EC 1.11.1.15
   2 RSH + ROOH <-> H2O + ROH + R-S-S-R  (cytosol)

148. glycerol-3-phosphate acyltransferase (C12:0) (rxn08546), EC 2.3.1.15
   Glycerol-3-phosphate + Dodecanoyl-ACP -> ACP + 1-dodecanoyl-sn-glycerol 3-phosphate  (cytosol)

149. tetradecanoyl-ACP:[acyl-carrier-protein] transferase (rxn05457), EC 2.3.1.1
   CoA + Myristoyl-ACP <-> Myristoyl-CoA + ACP  (cytosol)

150. myristoyl-glycerol-3-phosphate O-acyltransferase (rxn10203), EC 2.3.1.15
   Glycerol-3-phosphate + Myristoyl-CoA -> CoA + 1-tetradecanoyl-sn-glycerol 3-phosphate  (cytosol)

151. 1-tetradecanoyl-sn-glycerol 3-phosphate O-acyltransferase (n-C14:0) (rxn08084), EC 2.3.1.51
   Myristoyl-ACP + 1-tetradecanoyl-sn-glycerol 3-phosphate -> ACP + 1,2-ditetradecanoyl-sn-glycerol 3-phosphate  (cytosol)

152. 1-tetradec-7-enoyl-sn-glycerol 3-phosphate O-acyltransferase (n-C14:1) (rxn08085), EC 2.3.1.51
   Tetradecenoyl-ACP + 1-tetradec-7-enoyl-sn-glycerol 3-phosphate <-> ACP + 1,2-ditetradec-7-enoyl-sn-glycerol 3-phosphate  (cytosol)

153. 1-octadec-7-enoyl-sn-glycerol 3-phosphate O-acyltransferase (n-C18:1) (rxn08089), EC 2.3.1.51
   Octadecenoyl-ACP + 1-octadec-11-enoyl-sn-glycerol 3-phosphate <-> ACP + 1,2-dioctadec-11-enoyl-sn-glycerol 3-phosphate  (cytosol)

154. glycerol-3-phosphate acyltransferase (C14:1) (rxn08548), EC 2.3.1.15
   Glycerol-3-phosphate + Tetradecenoyl-ACP <-> ACP + 1-tetradec-7-enoyl-sn-glycerol 3-phosphate  (cytosol)

155. glycerol-3-phosphate acyltransferase (C18:1) (rxn08552), EC 2.3.1.15
   Glycerol-3-phosphate + Octadecenoyl-ACP <-> ACP + 1-octadec-11-enoyl-sn-glycerol 3-phosphate  (cytosol)

156. b-ketoacyl synthetase (Iso-C13:0) (rxn13666), EC 2.3.1.41
   6 NADPH + 9 H+ + 3 Malonyl-acyl-carrierprotein- + Iso-C7:0 ACP <-> 3 H2O + 6 NADP + 3 CO2 + 3 ACP + Iso-C13:0 ACP  (cytosol)

157. b-ketoacyl synthetase (Iso-C14:0) (rxn13667), EC 2.3.1.41
   8 NADPH + 12 H+ + 4 Malonyl-acyl-carrierprotein- + Iso-C6:0 ACP <-> 4 H2O + 8 NADP + 4 CO2 + 4 ACP + Iso-C14:0 ACP  (cytosol)

158. b-ketoacyl synthetase (Iso-C15:0) (rxn13668), EC 2.3.1.41
   8 NADPH + 12 H+ + 4 Malonyl-acyl-carrierprotein- + Iso-C7:0 ACP <-> 4 H2O + 8 NADP + 4 CO2 + 4 ACP + iso-C15:0 ACP  (cytosol)

159. b-ketoacyl synthetase (C15:0) (rxn13669), EC 2.3.1.41
   10 NADPH + 15 H+ + 5 Malonyl-acyl-carrierprotein- + Fatty Acid (n-C5:0 ACP) <-> 5 H2O + 10 NADP + 5 CO2 + 5 ACP + pentadecanoyl-ACP (n-C15:0ACP)  (cytosol)

160. b-ketoacyl synthetase (Iso-C16:0) (rxn13671), EC 2.3.1.41
   10 NADPH + 15 H+ + 5 Malonyl-acyl-carrierprotein- + Iso-C6:0 ACP <-> 5 H2O + 10 NADP + 5 CO2 + 5 ACP + Iso-C16:0 ACP  (cytosol)

161. b-ketoacyl synthetase (Iso-C17:0) (rxn13672), EC 2.3.1.41
   10 NADPH + 15 H+ + 5 Malonyl-acyl-carrierprotein- + Iso-C7:0 ACP <-> 5 H2O + 10 NADP + 5 CO2 + 5 ACP + Iso-C17:0 ACP  (cytosol)

162. b-ketoacyl synthetase (C17:0) (rxn13673), EC 2.3.1.41
   12 NADPH + 18 H+ + 6 Malonyl-acyl-carrierprotein- + Fatty Acid (n-C5:0 ACP) <-> 6 H2O + 12 NADP + 6 CO2 + 6 ACP + heptadecanoyl-ACP (n-C17:0ACP)  (cytosol)

163. Lysophospholipase L1 (2-acylglycerophosphotidate, n-C18:1) (periplasm) (rxn08802), EC 3.1.1.5
   H2O + 1-octadec-11-enoyl-sn-glycerol 3-phosphate -> H+ + Glycerol-3-phosphate + octadecenoate  (cytosol)

164. glycerol-3-phosphate acyltransferase (C14:0) (rxn08547), EC 2.3.1.15
   Glycerol-3-phosphate + Myristoyl-ACP -> ACP + 1-tetradecanoyl-sn-glycerol 3-phosphate  (cytosol)

165. Lysophospholipase L1 (2-acylglycerophosphotidate, n-C14:0) (periplasm) (rxn08797), EC 3.1.1.5
   H2O + 1-tetradecanoyl-sn-glycerol 3-phosphate -> H+ + Glycerol-3-phosphate + Myristic acid  (cytosol)

166. glycerol-3-phosphate acyltransferase (C16:0) (rxn08549), EC 2.3.1.15
   Glycerol-3-phosphate + Palmitoyl-ACP -> ACP + 1-hexadecanoyl-sn-glycerol 3-phosphate  (cytosol)

167. 1-hexadecanoyl-sn-glycerol 3-phosphate O-acyltransferase (n-C16:0) (rxn08086), EC 2.3.1.51
   Palmitoyl-ACP + 1-hexadecanoyl-sn-glycerol 3-phosphate -> ACP + 1,2-dihexadecanoyl-sn-glycerol 3-phosphate  (cytosol)

168. Lysophospholipase L1 (2-acylglycerophosphotidate, n-C16:0) (periplasm) (rxn08799), EC 3.1.1.5
   H2O + 1-hexadecanoyl-sn-glycerol 3-phosphate -> H+ + Glycerol-3-phosphate + Palmitate  (cytosol)

169. glycerol-3-phosphate acyltransferase (C16:1) (rxn08550), EC 2.3.1.15
   Glycerol-3-phosphate + Hexadecenoyl-ACP -> ACP + 1-hexadec-9-enoyl-sn-glycerol 3-phosphate  (cytosol)

170. 1-hexadec-7-enoyl-sn-glycerol 3-phosphate O-acyltransferase (n-C16:1) (rxn08087), EC 2.3.1.51
   Hexadecenoyl-ACP + 1-hexadec-9-enoyl-sn-glycerol 3-phosphate -> ACP + 1,2-dihexadec-9-enoyl-sn-glycerol 3-phosphate  (cytosol)

171. Lysophospholipase L1 (2-acylglycerophosphotidate, n-C16:1) (periplasm) (rxn08800), EC 3.1.1.5
   H2O + 1-hexadec-9-enoyl-sn-glycerol 3-phosphate -> H+ + Glycerol-3-phosphate + hexadecenoate  (cytosol)

172. glycerol-3-phosphate acyltransferase (C18:0) (rxn08551), EC 2.3.1.15
   Glycerol-3-phosphate + Octadecanoyl-ACP -> ACP + 1-octadecanoyl-sn-glycerol 3-phosphate  (cytosol)

173. 1-octadecanoyl-sn-glycerol 3-phosphate O-acyltransferase (n-C18:0) (rxn08088), EC 2.3.1.51
   Octadecanoyl-ACP + 1-octadecanoyl-sn-glycerol 3-phosphate -> ACP + 1,2-dioctadecanoyl-sn-glycerol 3-phosphate  (cytosol)

174. Lysophospholipase L1 (2-acylglycerophosphotidate, n-C18:0) (periplasm) (rxn08801), EC 3.1.1.5
   H2O + 1-octadecanoyl-sn-glycerol 3-phosphate -> H+ + Glycerol-3-phosphate + ocdca  (cytosol)

175. palmitoyl-glycerol-3-phosphate O-acyltransferase (rxn10202), EC 2.3.1.15
   Glycerol-3-phosphate + Palmitoyl-CoA -> CoA + 1-hexadecanoyl-sn-glycerol 3-phosphate  (cytosol)

176. palmitoyl-1-acylglycerol-3-phosphate O-acyltransferase (rxn10211), EC 2.3.1.51
   Palmitoyl-CoA + 1-hexadecanoyl-sn-glycerol 3-phosphate -> CoA + 1,2-dihexadecanoyl-sn-glycerol 3-phosphate  (cytosol)

177. isoheptadecanoyl-glycerol-3-phosphate O-acyltransferase (rxn10205), EC 2.3.1.15
   Glycerol-3-phosphate + fa11coa -> CoA + 1-isoheptadecanoyl-sn-glycerol 3-phosphate  (cytosol)

178. isoheptadecanoyl-1-acylglycerol-3-phosphate O-acyltransferase (rxn10214), EC 2.3.1.51
   fa11coa + 1-isoheptadecanoyl-sn-glycerol 3-phosphate -> CoA + 1,2-diisoheptadecanoyl-sn-glycerol 3-phosphate  (cytosol)

179. anteisoheptadecanoyl-glycerol-3-phosphate O-acyltransferase (rxn10206), EC 2.3.1.15
   Glycerol-3-phosphate + fa12coa -> CoA + 1-anteisoheptadecanoyl-sn-glycerol 3-phosphate  (cytosol)

180. anteisoheptadecanoyl-1-acylglycerol-3-phosphate O-acyltransferase (rxn10215), EC 2.3.1.51
   fa12coa + 1-anteisoheptadecanoyl-sn-glycerol 3-phosphate -> CoA + 1,2-dianteisoheptadecanoyl-sn-glycerol 3-phosphate  (cytosol)

181. isotetradecanoyl-glycerol-3-phosphate O-acyltransferase (rxn10207), EC 2.3.1.15
   Glycerol-3-phosphate + fa1coa -> CoA + 1-isotetradecanoyl-sn-glycerol 3-phosphate  (cytosol)

182. isotetradecanoyl-1-acylglycerol-3-phosphate O-acyltransferase (rxn10216), EC 2.3.1.51
   fa1coa + 1-isotetradecanoyl-sn-glycerol 3-phosphate -> CoA + 1,2-diisotetradecanoyl-sn-glycerol 3-phosphate  (cytosol)

183. isopentadecanoyl-glycerol-3-phosphate O-acyltransferase (rxn10208), EC 2.3.1.15
   Glycerol-3-phosphate + fa3coa -> CoA + 1-isopentadecanoyl-sn-glycerol 3-phosphate  (cytosol)

184. isopentadecanoyl-1-acylglycerol-3-phosphate O-acyltransferase (rxn10217), EC 2.3.1.51
   fa3coa + 1-isopentadecanoyl-sn-glycerol 3-phosphate -> CoA + 1,2-diisopentadecanoyl-sn-glycerol 3-phosphate  (cytosol)

185. anteisopentadecanoyl-glycerol-3-phosphate O-acyltransferase (rxn10209), EC 2.3.1.15
   Glycerol-3-phosphate + fa4coa -> CoA + 1-anteisopentadecanoyl-sn-glycerol 3-phosphate  (cytosol)

186. anteisopentadecanoyl-1-acylglycerol-3-phosphate O-acyltransferase (rxn10218), EC 2.3.1.51
   fa4coa + 1-anteisopentadecanoyl-sn-glycerol 3-phosphate -> CoA + 1,2-dianteisopentadecanoyl-sn-glycerol 3-phosphate  (cytosol)

187. isohexadecanoyl-glycerol-3-phosphate O-acyltransferase (rxn10210), EC 2.3.1.15
   Glycerol-3-phosphate + fa6coa -> CoA + 1-isohexadecanoyl-sn-glycerol 3-phosphate  (cytosol)

188. isohexadecanoyl-1-acylglycerol-3-phosphate O-acyltransferase (rxn10219), EC 2.3.1.51
   fa6coa + 1-isohexadecanoyl-sn-glycerol 3-phosphate -> CoA + 1,2-diisohexadecanoyl-sn-glycerol 3-phosphate  (cytosol)

189. myristoyl-1-acylglycerol-3-phosphate O-acyltransferase (rxn10212), EC 2.3.1.51
   Myristoyl-CoA + 1-tetradecanoyl-sn-glycerol 3-phosphate -> CoA + 1,2-ditetradecanoyl-sn-glycerol 3-phosphate  (cytosol)

190. Lysophospholipase L1 (2-acylglycerophosphotidate, n-C14:1) (periplasm) (rxn08798), EC 3.1.1.5
   H2O + 1-tetradec-7-enoyl-sn-glycerol 3-phosphate -> H+ + Glycerol-3-phosphate + tetradecenoate  (cytosol)

191. fatty-acid-CoA ligase (tetradecenoate transport via vectoral Co-A coupling) (rxn08451), EC 6.2.1.3
   ATP + CoA + H+ + tetradecenoate -> PPi + AMP + Tetradecenoyl-CoA  (cytosol)

192. 1-tetradecanoyl-sn-glycerol 3-phosphate O-acyltransferase (n-C12:0) (rxn08083), EC 2.3.1.51
   Dodecanoyl-ACP + 1-dodecanoyl-sn-glycerol 3-phosphate -> ACP + 1,2-didodecanoyl-sn-glycerol 3-phosphate  (cytosol)

193. Lysophospholipase L1 (2-acylglycerophosphotidate, n-C12:0) (periplasm) (rxn08796), EC 3.1.1.5
   H2O + 1-dodecanoyl-sn-glycerol 3-phosphate -> H+ + Glycerol-3-phosphate + ddca  (cytosol)

194. fatty-acid-CoA ligase (dodecanoate transport via vectoral Co-A coupling) (rxn08449), EC 6.2.1.3
   ATP + CoA + H+ + ddca -> PPi + AMP + Lauroyl-CoA  (cytosol)

195. Glycerone phosphate phosphohydrolase (alkaline optimum) (rxn00743), EC 3.1.3.1
   H2O + Glycerone-phosphate -> Phosphate + H+ + Glycerone  (cytosol)

196. Dethiobiotin:sulfur sulfurtransferase (rxn00796), EC 2.8.1.6
   2 S + Dethiobiotin -> BIOT + H2S  (cytosol)

197. Biotin:apo-[acetyl-CoA:carbondioxide ligase (ADP-forming)] ligase (rxn06726), EC 6.3.4.15
   ATP + H+ + BIOT + Apo-[acetyl-CoA carboxylase] -> PPi + AMP + Holo-[acetyl-CoA carboxylase]  (cytosol)

198. protein N6-(octanoyl)lysine:sulfur sulfurtransferase (rxn07581), EC 2.8.1.8
   2 S-Adenosyl-L-methionine + 2 H2S + Protein N6-(octanoyl)lysine -> 2 L-Methionine + 2 5'-Deoxyadenosine + Protein N6-(lipoyl)lysine  (cytosol)

199. Formate acetyltransferase-glycine (rxn06768), EC 1.97.1.4
   S-Adenosyl-L-methionine + Dihydroflavodoxin + [Formate C-acetyltransferase]-glycine <-> L-Methionine + 5'-Deoxyadenosine + Flavodoxin semiquinone + [Formate C-acetyltransferase]-glycin-2-yl radical  (cytosol)

200. L-methionine:thioredoxin-disulfide S-oxidoreductase (rxn07437), EC 1.8.4.11, 1.8.4.13
   H2O + L-Methionine + trdox <-> trdrd + L-Methionine (S)-S-oxide  (cytosol)

201. cysteine synthase (Thiosulfate) (rxn05733), EC 4.2.99.8, 2.5.1.47, 2.5.1.49
   H2S2O3 + O-Acetyl-L-serine + trdrd -> Acetate + Sulfite + L-Cysteine + trdox  (cytosol)

202. thiazole phosphate synthesis (rxn09310)
   ATP + L-Tyrosine + L-Cysteine + 1-deoxy-D-xylulose5-phosphate -> H2O + CO2 + PPi + AMP + L-Alanine + 4-Methyl-5--2-phosphoethyl-thiazole + 4-Hydroxy-benzylalcohol  (cytosol)

203. peptide-L-methionine:thioredoxin-disulfide S-oxidoreductase (rxn06595), EC 1.8.4.11
   H2O + trdox + Peptide-L-methionine <-> trdrd + Peptide-L-methionine (S)-S-oxide  (cytosol)

204. 2'-Deoxyribonucleoside diphosphate:oxidized-thioredoxin (rxn06641), EC 1.17.4.1
   trdrd + Ribonucleoside diphosphate -> H2O + 2'-Deoxyribonucleoside diphosphate + trdox  (cytosol)

205. peptide-methionine:thioredoxin-disulfide S-oxidoreductase (rxn07438), EC 1.8.4.12
   H2O + trdox + Peptide-L-methionine <-> trdrd + Peptide-L-methionine (R)-S-oxide  (cytosol)

206. 2'-Deoxyribonucleoside triphosphate:oxydized-thioredoxin (rxn06648), EC 1.17.4.2
   Ribonucleoside triphosphate + trdrd -> H2O + 2'-Deoxyribonucleoside triphosphate + trdox  (cytosol)

207. L-methionine:thioredoxin-disulfide S-oxidoreductase [L-methionine (rxn07439), EC 1.8.4.14
   H2O + L-Methionine + trdox <-> trdrd + L-Methionine (R)-S-oxide  (cytosol)

208. sn-Glycero-3-phospho-1-inositol glycerophosphohydrolase (rxn00889), EC 3.1.4.44, 3.1.4.46
   H2O + sn-glycero-3-Phospho-1-inositol -> Glycerol-3-phosphate + L-Inositol  (cytosol)

209. S-(5-deoxy-D-ribos-5-yl)-L-homocysteine homocysteine-lyase (rxn00955), EC 4.4.1.21
   H2O + S-Ribosylhomocysteine -> D-Ribose + Homocysteine  (cytosol)

210. Lactose 6-phosphate galactohydrolase (rxn01228), EC 3.2.1.23
   H2O + Lactose-6-phosphate -> Phosphate + H+ + LACT  (cytosol)

211. Lactose galactohydrolase (rxn00816), EC 3.2.1.108, 3.2.1.23
   H2O + LACT -> D-Glucose + Galactose  (cytosol)

212. Amylomaltase (maltohexaose) (rxn08129), EC 2.4.1.25
   Maltose + Maltohexaose <-> D-Glucose + Maltoheptaose  (cytosol)

213. Glucokinase (rxn09502), EC 2.7.1.2
   ATP + D-Glucose -> ADP + beta-D-Glucose 6-phosphate  (cytosol)

214. beta-glucosidase (methyl-alpha-D-glucoside) (rxn09978), EC 3.2.1.21
   H2O + alpha-Methyl-D-glucoside <-> D-Glucose + Methanol  (cytosol)

215. beta-glucosidase (rxn09979), EC 3.2.1.21
   H2O + beta-Methylglucoside <-> D-Glucose + Methanol  (cytosol)

216. Protein-L-glutamate-O4-methyl-ester acylhydrolase (rxn06196), EC 3.1.1.61
   H2O + Protein glutamate methyl ester <-> H+ + Methanol + Protein glutamate  (cytosol)

217. S-Adenosyl-L-methionine:protein-L-glutamate O-methyltransferase (rxn06195), EC 2.1.1.80
   S-Adenosyl-L-methionine + Protein glutamate -> S-Adenosyl-homocysteine + Protein glutamate methyl ester  (cytosol)

218. Pyrimidine-5'-nucleotide phosphoribo(deoxyribo)hydrolase (rxn01562), EC 3.2.2.10
   H2O + Pyrimidine 5'-nucleotide -> 3 H+ + ribose-5-phosphate + Pyrimidine  (cytosol)

219. Pyrimidine-nucleoside:orthophosphate alpha-D-ribosyltransferase (rxn01650), EC 2.4.2.2
   Phosphate + N-D-Ribosylpyrimidine <-> Pyrimidine + Ribose 1-phosphate  (cytosol)

220. Purine nucleoside:orthophosphate ribosyltransferase (rxn01684), EC 2.4.2.1
   Phosphate + H+ + Nebularine <-> Purine + Ribose 1-phosphate  (cytosol)

221. ATP:streptomycin 3''-adenylyltransferase (rxn01594), EC 2.7.7.47
   ATP + Streptomycin -> PPi + 3''-Adenylylstreptomycin  (cytosol)

222. L-Arabinono-1,5-lactone lactonohydrolase (rxn01829), EC 3.1.1.17
   H2O + L-Arabinono-1,5-lactone -> H+ + L-Arabinonate  (cytosol)

223. 2-Acyl-sn-glycero-3-phosphocholine acylhydrolase (rxn01982), EC 3.1.1.5
   H2O + 3-Lysolecithin -> Carboxylic acid + H+ + Glycerophosphocholine  (cytosol)

224. D-O-Phosphoserine phosphohydrolase (rxn02046), EC 3.1.3.3
   H2O + D-O-Phosphoserine -> Phosphate + H+ + D-Serine  (cytosol)

225. dTDPglucose 4-epimerase (rxn02138), EC 5.1.3.2
   dTDPglucose <-> dTDP-galactose  (cytosol)

226. 3'-Ribonucleotide phosphohydrolase (rxn02195), EC 3.1.3.6
   H2O + 3'-Ribonucleotide -> Phosphate + H+ + Ribonucleoside  (cytosol)

227. Nucleoside-2',3'-cyclic-phosphate 3'-nucleotidohydrolase (rxn02454), EC 3.1.4.16
   H2O + 2',3'-Cyclic nucleotide -> Nucleoside 3'-phosphate  (cytosol)

228. Galactosylglycerol galactohydrolase (rxn02581), EC 3.2.1.23
   H2O + Galactosylglycerol -> Glycerol + Galactose  (cytosol)

229. Trihexosylceramide N-acetylhexosaminohydrolase (rxn02922), EC 3.2.1.52
   H2O + Globoside -> N-Acetyl-D-chondrosamine + Trihexosylceramide  (cytosol)

230. 3-Phospho-D-erythronate hydro-lyase (rxn02936), EC 4.2.1.11
   3-Phospho-D-erythronate <-> H2O + Phosphoenol-4-deoxy-3-tetrulosonate  (cytosol)

231. (S)-4-Amino-5-oxopentanoate:NADP+ 5-oxidoreductase (rxn02990), EC 1.2.1.41
   NADP + Phosphate + L-Glutamate1-semialdehyde <-> NADPH + L-Glutamyl 1-phosphate  (cytosol)

232. Glycodeoxycholate amidohydrolase (rxn03094), EC 3.5.1.24
   H2O + Glycodeoxycholate <-> Glycine + Deoxycholate  (cytosol)

233. Succinyl-CoA:glycine C-succinyl-transferase(decarboxylating) (rxn00600), EC 2.3.1.37
   Glycine + Succinyl-CoA <-> CoA + 2-Amino-3-oxoadipate  (cytosol)

234. Succinyl-CoA:glycine C-succinyl-transferase(decarboxylating) (rxn01627), EC 2.3.1.37
   H+ + 2-Amino-3-oxoadipate -> CO2 + 5-Aminolevulinate  (cytosol)

235. Taurodeoxycholate amidohydrolase (rxn03095), EC 3.5.1.24
   H2O + Taurodeoxycholate <-> Taurine + Deoxycholate  (cytosol)

236. 1-(1-Alkenyl)-sn-glycero-3-phosphocholine acylhydrolase (rxn03102), EC 3.1.1.5
   H2O + 1-Alkenylglycerophosphocholine -> H+ + Glycerophosphocholine + Alkenate  (cytosol)

237. rxn03129, EC 1.3.99.-
   FADH2 + 3alpha,7alpha-Dihydroxy-5beta-cholest-24-enoyl-CoA -> FAD + 3alpha,7alpha-Dihydroxy-5beta-cholestanoyl-CoA  (cytosol)

238. rxn03148, EC 1.3.99.-
   FADH2 + 3alpha,7alpha,12alpha-Trihydroxy-5beta-cholest-24-enoyl-CoA -> FAD + 3alpha,7alpha,12alpha-Trihydroxy-5beta-cholestanoyl-CoA  (cytosol)

239. ATP:L-methione S-adenosyltransferase (rxn03264), EC 2.5.1.6
   H2O + ATP + Selenomethionine <-> Phosphate + PPi + Se-Adenosylselenomethionine  (cytosol)

240. rxn03282, EC 1.1.1.1
   NAD + 5beta-Cholestane-3alpha,7alpha,26-triol <-> NADH + H+ + 3alpha,7alpha-Dihydroxy-5beta-cholestan-26-al  (cytosol)

241. Bilirubin beta-diglucuronide glucuronosohydrolase (rxn03387), EC 3.2.1.31
   2 H2O + 4 H+ + Bilirubin-bisglucuronoside -> 2 Glucuronate + D-Urobilinogen  (cytosol)

242. Bilirubin beta-diglucuronide glucuronosohydrolase (rxn11641), EC 1.-.-.-, 3.2.1.31
   2 H2O + 6 H+ + Bilirubin-bisglucuronoside + Donor <-> 2 Glucuronate + D-Urobilinogen + Oxidized donor  (cytosol)

243. Gal-beta1->3GalNAc-beta1->4Gal-beta1->4Glc-beta1->1'Cer (rxn03462), EC 3.2.1.23
   H2O + GA1 -> Galactose + GA2  (cytosol)

244. beta-D-Galactosyl-1,4-beta-D-glucosylceramide (rxn02495), EC 3.2.1.52
   H2O + GA2 -> N-Acetyl-D-chondrosamine + LacCer  (cytosol)

245. rxn03548, EC 1.1.1.1
   trans-3-Chloro-2-propene-1-ol -> 2 H+ + 3-Chloroallyl aldehyde  (cytosol)

246. rxn03549, EC 1.1.1.1
   cis-3-Chloro-2-propene-1-ol -> 2 H+ + 3-Chloroallyl aldehyde  (cytosol)

247. rxn04866, EC 1.1.1.271
   NADPH + H+ + GDP-4-keto-6-L-deoxygalactose -> NADP + GDP-L-fucose  (cytosol)

248. di-trans,poly-cis-decaprenyl-diphosphate:isopentenyl-diphosphate (rxn05030), EC 2.5.1.31
   Isopentenyldiphosphate + all trans Decaprenyl diphosphate -> PPi + Bactoprenyl diphosphate  (cytosol)

249. murein polymerizing transglycosylase 2 (three linked units) (rxn08958)
   Undecaprenyl-diphospho-N-acetylmuramoyl--N-acetylglucosamine-L-ala-D-glu-meso-2-6-diaminopimeloyl-D-ala-D-ala + two linked disacharide pentapeptide murein units (uncrosslinked, middle of chain) <-> Bactoprenyl diphosphate + three linked disacharide pentapeptide murein units (uncrosslinked, middle of chain)  (cytosol)

250. murein crosslinking transpeptidase 1A:(A2pm->D-ala) (periplasm) (rxn08889)
   three linked disacharide pentapeptide murein units (uncrosslinked, middle of chain) <-> 2 D-Alanine + three disacharide linked murein units (pentapeptide crosslinked tetrapeptide (A2pm->D-ala) tetrapeptide corsslinked tetrapeptide (A2pm->D-ala)) (middle of chain)  (cytosol)

251. murein D,D-carboxypeptidase (murein5px4p) (periplasm) (rxn08890), EC 3.4.16.4
   H2O + two disacharide linked murein units, pentapeptide crosslinked tetrapeptide (A2pm->D-ala) (middle of chain) <-> D-Alanine + two disacharide linked murein units, tetrapeptide corsslinked tetrapeptide (A2pm->D-ala) (middle of chain)  (cytosol)

252. murein D,D-carboxypeptidase (murein5px4px4p) (periplasm) (rxn08891), EC 3.4.16.4
   H2O + three disacharide linked murein units (pentapeptide crosslinked tetrapeptide (A2pm->D-ala) tetrapeptide corsslinked tetrapeptide (A2pm->D-ala)) (middle of chain) <-> D-Alanine + three disacharide linked murein units (tetrapeptide crosslinked tetrapeptide (A2pm->D-ala) & tetrapeptide corsslinked tetrapeptide (A2pm->D-ala)) (middle of chain)  (cytosol)

253. murein D,D-carboxypeptidase (murein5p5p) (periplasm) (rxn08892), EC 3.4.16.4
   H2O + two linked disacharide pentapeptide murein units (uncrosslinked, middle of chain) <-> D-Alanine + two linked disacharide pentapeptide and tetrapeptide murein units (uncrosslinked, middle of chain)  (cytosol)

254. murein D,D-carboxypeptidase (murein5p4p) (periplasm) (rxn08893), EC 3.4.16.4
   H2O + two linked disacharide pentapeptide and tetrapeptide murein units (uncrosslinked, middle of chain) <-> D-Alanine + two linked disacharide tetrapeptide murein units (uncrosslinked, middle of chain)  (cytosol)

255. murein D,D-carboxypeptidase (murein5p3p) (periplasm) (rxn08894), EC 3.4.16.4
   H2O + two linked disacharide pentapeptide and tripeptide murein units (uncrosslinked, middle of chain) <-> D-Alanine + two linked disacharide tetrapeptide and tripeptide murein units (uncrosslinked, middle of chain)  (cytosol)

256. murein L,D-carboxypeptidase (murein4p3p) (periplasm) (rxn08929), EC 3.4.17.13
   H2O + two linked disacharide tetrapeptide and tripeptide murein units (uncrosslinked, middle of chain) <-> D-Alanine + two linked disacharide tripeptide murein units (uncrosslinked, middle of chain)  (cytosol)

257. murein D,D-endopeptidase (murein5px4p) (periplasm) (rxn08897)
   H2O + two disacharide linked murein units, pentapeptide crosslinked tetrapeptide (A2pm->D-ala) (middle of chain) <-> two linked disacharide pentapeptide and tetrapeptide murein units (uncrosslinked, middle of chain)  (cytosol)

258. 5'-ribonucleotide phosphohydrolase (rxn05050), EC 3.1.3.5
   H2O + 5'-Ribonucleotide -> Phosphate + H+ + Ribonucleoside  (cytosol)

259. KAS1 (rxn05274), EC 2.3.1.41
   10 NADPH + 14 H+ + 5 Malonyl-CoA + Isobutyryl-CoA -> 4 H2O + 10 NADP + 6 CoA + 5 CO2 + fa1  (cytosol)

260. FACOAL140(ISO) (rxn05247), EC 6.2.1.3
   ATP + CoA + H+ + fa1 -> PPi + AMP + fa1coa  (cytosol)

261. fatty-acid--CoA ligase (Iso-C14:0) (rxn10404), EC 6.2.1.3
   ATP + CoA + H+ + fa1 -> PPi + AMP + Iso-C14:0 CoA  (cytosol)

262. KAS11 (rxn05275), EC 2.3.1.41
   12 NADPH + 17 H+ + 6 Malonyl-CoA + Isovaleryl-CoA -> 5 H2O + 12 NADP + 7 CoA + 6 CO2 + fa11  (cytosol)

263. FACOAL170(ISO) (rxn05252), EC 6.2.1.3
   ATP + CoA + H+ + fa11 -> PPi + AMP + fa11coa  (cytosol)

264. fatty-acid--CoA ligase (Iso-C17:0) (rxn10409), EC 6.2.1.3
   ATP + CoA + H+ + fa11 -> PPi + AMP + Iso-C17:0 CoA  (cytosol)

265. KAS12 (rxn05276), EC 2.3.1.41
   12 NADPH + 17 H+ + 6 Malonyl-CoA + 2-Methylbutyryl-CoA -> 5 H2O + 12 NADP + 7 CoA + 6 CO2 + fa12  (cytosol)

266. FACOAL170(anteiso) (rxn05251), EC 6.2.1.3
   ATP + CoA + H+ + fa12 -> PPi + AMP + fa12coa  (cytosol)

267. fatty-acid--CoA ligase (anteiso-C17:0) (rxn10408), EC 6.2.1.3
   ATP + CoA + H+ + fa12 -> PPi + AMP + Anteiso-C17:0 CoA  (cytosol)

268. KAS3 (rxn05278), EC 2.3.1.41
   10 NADPH + 14 H+ + 5 Malonyl-CoA + Isovaleryl-CoA -> 4 H2O + 10 NADP + 6 CoA + 5 CO2 + fa3  (cytosol)

269. FACOAL150(ISO) (rxn05249), EC 6.2.1.3
   ATP + CoA + H+ + fa3 -> PPi + AMP + fa3coa  (cytosol)

270. fatty-acid--CoA ligase (Iso-C15:0) (rxn10406), EC 6.2.1.3
   ATP + CoA + H+ + fa3 -> PPi + AMP + Iso-C15:0 CoA  (cytosol)

271. KAS4 (rxn05279), EC 2.3.1.41
   10 NADPH + 14 H+ + 5 Malonyl-CoA + 2-Methylbutyryl-CoA -> 4 H2O + 10 NADP + 6 CoA + 5 CO2 + fa4  (cytosol)

272. FACOAL150(anteiso) (rxn05248), EC 6.2.1.3
   ATP + CoA + H+ + fa4 -> PPi + AMP + fa4coa  (cytosol)

273. fatty-acid--CoA ligase (anteiso-C15:0) (rxn10405), EC 6.2.1.3
   ATP + CoA + H+ + fa4 -> PPi + AMP + Anteiso-C15:0 CoA  (cytosol)

274. KAS6 (rxn05280), EC 2.3.1.41
   12 NADPH + 17 H+ + 6 Malonyl-CoA + Isobutyryl-CoA -> 5 H2O + 12 NADP + 7 CoA + 6 CO2 + fa6  (cytosol)

275. FACOAL160(ISO) (rxn05250), EC 6.2.1.3
   ATP + CoA + H+ + fa6 -> PPi + AMP + fa6coa  (cytosol)

276. fatty-acid--CoA ligase (Iso-C16:0) (rxn10407), EC 6.2.1.3
   ATP + CoA + H+ + fa6 -> PPi + AMP + Iso-C16:0 CoA  (cytosol)

277. Acyl-CoA hydrolase (rxn05824), EC 3.1.2.18, 3.1.2.19, 3.1.2.20
   H2O + Acyl-CoA -> CoA + Carboxylic acid + H+  (cytosol)

278. Secondary_alcohol:NAD+ oxidoreductase (rxn05872), EC 1.1.1.1
   NADH + H+ + Ketone -> NAD + Secondary alcohol  (cytosol)

279. Orthophosphoric-monoester phosphohydrolase (alkaline optimum) (rxn05874), EC 3.1.3.1, 3.1.3.2
   H2O + Phosphate monoester -> Phosphate + Alcohol + H+  (cytosol)

280. Dethiobiotin:sulfur sulfurtransferase (rxn05927), EC 2.8.1.6
   2 S-Adenosyl-L-methionine + S + Dethiobiotin -> 2 L-Methionine + BIOT + 2 5'-Deoxyadenosine  (cytosol)

281. 2-Lysophosphatidylcholine acylhydrolase (rxn05962), EC 3.1.1.5
   2 H2O + Lecithin -> 2 Carboxylic acid + 2 H+ + Glycerophosphocholine  (cytosol)

282. (S)-2-Hydroxy-acid:oxygen 2-oxidoreductase (rxn05979), EC 1.1.3.15
   O2 + (S)-2-Hydroxyacid -> H2O2 + 2-Oxo acid  (cytosol)

283. rxn05778, EC 1.4.1.1, 1.4.1.2, 1.4.1.3, 1.4.1.4, 1.4.1.5, 1.4.1.7, 1.4.1.8, 1.4.1.9, 1.4.1.10, 1.4.1.12, 1.4.1.15, 1.4.1.19, 1.4.1.20
   NADH + NH3 + 2-Oxo acid -> H2O + NAD + alpha-Amino acid  (cytosol)

284. rxn05779, EC 1.4.1.1, 1.4.1.2, 1.4.1.3, 1.4.1.4, 1.4.1.5, 1.4.1.7, 1.4.1.8, 1.4.1.9, 1.4.1.10, 1.4.1.12, 1.4.1.15, 1.4.1.19, 1.4.1.20
   NADPH + NH3 + 2-Oxo acid -> H2O + NADP + alpha-Amino acid  (cytosol)

285. NADH:ubiquinone oxidoreductase (rxn06108), EC 1.6.5.3
   NADH + H+ + Q -> NAD + QH2  (cytosol)

286. Protein-tyrosine-phosphate phosphohydrolase (rxn06182), EC 3.1.3.48
   H2O + Protein tyrosine phosphate -> Phosphate + H+ + Protein tyrosine  (cytosol)

287. rxn06285, EC 2.1.1.72
   S-Adenosyl-L-methionine + DNA adenine -> S-Adenosyl-homocysteine + H+ + DNA 6-methylaminopurine  (cytosol)

288. tRNA-uridine uracilmutase (rxn06298), EC 5.4.99.12
   tRNA uridine -> tRNA pseudouridine  (cytosol)

289. tRNA-guanine:queuine tRNA-ribosyltransferase (rxn06485), EC 2.4.2.29
   Base Q + tRNA guanine -> H+ + Guanine + tRNA queuine  (cytosol)

290. (S)-2-haloacid halidohydrolase (rxn06500), EC 3.8.1.2, 3.8.1.10
   H2O + (S)-2-Haloacid <-> 2 H+ + Halide + (R)-2-Hydroxyacid  (cytosol)

291. UDPglucose:poly(glycerol-phosphate) alpha-D-glucosyltransferase (rxn06565), EC 2.4.1.52
   UDP-glucose + (Glycerophosphate)n <-> UDP + alpha-D-Glucosylpoly(glycerol phosphate)  (cytosol)

292. S-(2-Hydroxyacyl)glutathione hydrolase (rxn06584), EC 3.1.2.6
   H2O + S-(2-Hydroxyacyl)glutathione -> GSH + 2-Hydroxy carboxylate  (cytosol)

293. Aminoacyl-tRNA aminoacylhydrolase (rxn06624), EC 3.1.1.29
   H2O + N-Substituted aminoacyl-tRNA -> H+ + tRNA + N-Substituted amino acid  (cytosol)

294. biotin-carboxyl-carrier-protein:carbon-dioxide ligase (ADP-forming) (rxn06672), EC 6.3.4.14
   ATP + H2CO3 + Holo-[carboxylase] <-> ADP + Phosphate + H+ + Carboxybiotin-carboxyl-carrier protein  (cytosol)

295. D-Galactosyl-N-acetyl-D-galactosaminyl-(N-acetylneuraminyl)-D- (rxn06751), EC 3.2.1.23
   H2O + GM1 -> Galactose + GM2  (cytosol)

296. Cyanoglycoside glucohydrolase (rxn06823), EC 3.2.1.21
   H2O + Cyanoglycoside -> D-Glucose + Cyanohydrin  (cytosol)

297. rxn06889, EC 1.1.1.1
   cis-3-Chloro-2-propene-1-ol -> 2 H+ + cis-3-Chloroallyl aldehyde  (cytosol)

298. Formyl-L-methionyl peptide amidohydrolase (rxn06947), EC 3.5.1.88
   H2O + Formyl-L-methionyl peptide <-> Formate + H+ + Methionyl peptide  (cytosol)

299. rubredoxin:superoxide oxidoreductase (rxn06958), EC 1.15.1.2
   2 H+ + O2- + Reduced rubredoxin <-> H2O2 + Oxidized rubredoxin  (cytosol)

300. rxn07056, EC 3.5.1.1, 3.5.1.2, 3.5.1.3, 3.5.1.4, 3.5.1.5, 3.5.1.6, 3.5.1.12, 3.5.1.19, 3.5.1.20, 3.5.1.29, 3.5.1.30, 3.5.1.35, 3.5.1.38, 3.5.1.42, 3.5.1.43, 3.5.1.44
   H2O + Amide -> NH3 + Carboxylic acid  (cytosol)

301. rxn07310, EC 2.5.1.46
   [enzyme]-lysine + Dehydrospermidine <-> 1,3-Propanediamine + N-(4-Aminobutylidene)-[enzyme]-lysine  (cytosol)